DNA replication in Corynebacterium jeikeium K411

Class: Genetic information processing. Proteins placed by automatic annotation (unreviewed entries).

Member: ribonucleoside-diphosphate reductase (EC 1.17.4.1). Genes: nrdF1 (jk0480, Q4JX20), nrdE (jk0478, Q4JX22), nrdF2 (jk0225, Q4JXT0)
  a 2'-deoxyribonucleoside 5'-diphosphate + [thioredoxin]-disulfide + H2O = a ribonucleoside 5'-diphosphate + [thioredoxin]-dithiol [RHEA:23252]
